Vesicle trafficking > post-Golgi trafficking > target membrane fusion > membrane fusion complexes > Qbc-type SNARE components > SNAP25-group component
Setaria italica, MapMan bin assignment (PLAZA 5.0)

Identifier: 22.3.5.1.3.1
Parent bin: Vesicle trafficking > post-Golgi trafficking > target membrane fusion > membrane fusion complexes > Qbc-type SNARE components

Genes assigned to this bin (3):
- Seita.1G147700
- Seita.1G179200
- Seita.9G493300
